Fatty acid biosynthesis in Massilia aurea

Class: Lipid metabolism. Proteins placed by automatic annotation (unreviewed entries).

Member: enoyl-[acyl-carrier-protein] reductase (NADH) (EC 1.3.1.9). Genes: NM04_07210 (A0A422QN93), NM04_03500 (A0A422QQ19)
  a 2,3-saturated acyl-[ACP] + NAD(+) = a (2E)-enoyl-[ACP] + NADH + H(+) [RHEA:10240]
Member: beta-ketoacyl-[acyl-carrier-protein] synthase III (EC 2.3.1.180). Genes: fabH (NM04_00665, A0A422QRQ6), fabH (HD842_004640, A0A7W9X4N1)
  malonyl-[ACP] + acetyl-CoA + H(+) = 3-oxobutanoyl-[ACP] + CO2 + CoA [RHEA:12080]
Member: 3-oxoacyl-[acyl-carrier-protein] reductase (EC 1.1.1.100). Genes: fabG (NM04_00655, A0A422QS74), HD842_004642 (A0A7W9X4Q0)
  a (3R)-hydroxyacyl-[ACP] + NADP(+) = a 3-oxoacyl-[ACP] + NADPH + H(+) [RHEA:17397]
Member: beta-ketoacyl-[acyl-carrier-protein] synthase I (EC 2.3.1.41); beta-ketoacyl-[acyl-carrier-protein] synthase II (EC 2.3.1.179). Genes: NM04_00645 (A0A422QRL2), HD842_004644 (A0A7X0CGL7)
  a fatty acyl-[ACP] + malonyl-[ACP] + H(+) = a 3-oxoacyl-[ACP] + holo-[ACP] + CO2 [RHEA:22836]
  (9Z)-hexadecenoyl-[ACP] + malonyl-[ACP] + H(+) = 3-oxo-(11Z)-octadecenoyl-[ACP] + holo-[ACP] + CO2 [RHEA:55040]
Other members. Genes: NM04_24720 (A0A422QDJ2), acpP (NM04_00650, A0A422QRL0), HD842_003812 (A0A7W9X364), acpP (HD842_004643, A0A7X0CGM3)
